One subsystem of 16bestgem Pylaiella littoralis, a genome-scale metabolic model of Pylaiella littoralis: 4 reactions and 10 genes.

reaction | equation | compartment | EC | gene rule | PMID
GLDHase | L-galactono-1,4-lactone + 2 an oxidized c-type cytochrome -> L-ascorbate + 2 a reduced c-type cytochrome + 3 H+ | cytosol | - | (P_littoralis_Contig67_87_5) or (P_littoralis_Contig255_19_1) or (P_littoralis_Contig181_18_3) or (P_littoralis_Contig181_18_3 and P_littoralis_Contig414_2_1) or (P_littoralis_Contig414_2_1) | -
GDPmannose 3,5-epimerase | GDP-α-D-mannose -> GDP-β-L-galactose | cytosol | - | P_littoralis_Contig101_129_2 | -
GDP-L-galactose phosphorylase | GDP-β-L-galactose + phosphate -> H+ + GDP + β-L-galactose 1-phosphate | cytosol | - | P_littoralis_Contig363_9_4 | -
RXNQT-4142 | β-L-galactose 1-phosphate + H2O -> L-galactopyranose + phosphate | cytosol | - | (P_littoralis_Contig19_15_2) or (P_littoralis_Contig247_14_2) or (P_littoralis_Contig1_379_4) or (P_littoralis_Contig240_56_1 and P_littoralis_Contig19_15_2) | -

Subsystem: L-ascorbate biosynthesis I (L-galactose pathway)